Streptomycin biosynthesis in Archaeoglobus veneficus SNP6
Subsystem of KBase model GCF_000194625.1, a genome-scale metabolic model of Archaeoglobus veneficus SNP6. It holds 5 reactions and 6 genes.
The model file names no subsystems; reactions are grouped by the subsystem or pathway that their identifiers have in BiGG, VMH, KEGG or MetaCyc, so a group may be only a fragment of its pathway.

- Glucose-1-phosphate + TTP <-> PPi + dTDPglucose in the cytosol. dTTP:alpha-D-glucose-1-phosphate thymidylyltransferase (EC 2.7.7.24), encoded by ARCVE_RS01915 and ARCVE_RS02685.
- dTDPglucose -> H2O + dTDP-4-oxo-6-deoxy-D-glucose in the cytosol. dTDPglucose 4,6-hydro-lyase (EC 4.2.1.46), encoded by rfbB [ARCVE_RS02690].
- dTDP-4-oxo-6-deoxy-D-glucose <-> dTDP-4-oxo-L-rhamnose in the cytosol. dTDP-4-dehydro-6-deoxy-D-glucose 3,5-epimerase (EC 5.1.3.13), encoded by ARCVE_RS02720.
- NADP + dTDP-rhamnose <-> NADPH + H+ + dTDP-4-oxo-L-rhamnose in the cytosol. dTDP-6-deoxy-L-mannose:NADP+ 4-oxidoreductase (EC 1.1.1.133), encoded by rfbD [ARCVE_RS02695].
- H2O + Inositol 3-phosphate -> Phosphate + L-Inositol in the cytosol. 1D-myo-Inositol 3-phosphate phosphohydrolase (EC 3.1.3.25), encoded by ARCVE_RS06020.